Organism: Capsicum annuum
Source: MapMan bin assignment (PLAZA 5.0)

Genes assigned to this bin (12):
CAN.G666.7, CAN.G22.23, CAN.G514.2, CAN.G1195.2, CAN.G713.1, CAN.G1248.5, CAN.G666.10, CAN.G1753.3, CAN.G514.1, CAN.G504.95, CAN.G514.10, CAN.G307.26

MapMan bin: Cell wall organisation > pectin > modification and degradation > pectin acetylesterase
Identifier: 21.3.5.4
Parent bin: Cell wall organisation > pectin > modification and degradation
